Organism: Thermoflexibacter ruber. Proteins placed by automatic annotation (unreviewed entries).

Member: aldose 1-epimerase (EC 5.1.3.3). Genes: SAMN04488541_101445 (A0A1I2FK58)
  alpha-D-glucose = beta-D-glucose [RHEA:10264]

Pathway: hexose metabolism (carbohydrate metabolism) in Thermoflexibacter ruber.
